Organism: Oryza sativa Japonica Group
Source: MapMan bin assignment (MapMan store resource 541)

Genes assigned to this bin (2):
- LOC4329508 (ribonuclease TUDOR 1)
- LOC9269825 (ribonuclease TUDOR 1)

MapMan bin: RNA processing > RNA homeostasis > mRNA stress granule formation > mRNA endoribonuclease (TSN)
Identifier: 16.4.9.6
Parent bin: RNA processing > RNA homeostasis > mRNA stress granule formation
